Clusters of the STRING functional association network
Organism: Nicotiana tabacum
Each line gives the genes, then the name.

LOC107762794, LOC107762848, LOC107762850, LOC107764778, LOC107773627, LOC107783843, LOC107788160, LOC107791181, LOC107802432, LOC107803257, LOC107805116, LOC107807181, LOC107807221, LOC107816975, LOC107824354, LOC107829421 -> Dienelactone hydrolase, and Mechanosensitive ion channel
LOC107762794, LOC107762848, LOC107773627, LOC107783843, LOC107788160, LOC107791181, LOC107803257, LOC107805116, LOC107816975, LOC107824354, LOC107829421 -> Dienelactone hydrolase, and Mechanosensitive ion channel protein YnaI-like
LOC107762794, LOC107762848, LOC107788160, LOC107816975, LOC107824354, LOC107829421 -> Dienelactone hydrolase, and Regulation of cell cycle checkpoint
LOC107765277, LOC107784457, LOC107785037, LOC107791040, LOC107793122, LOC107796500, LOC107810496, LOC107813648, LOC107822755, LOC107826992 -> PRELI/MSF1 domain, and Mitochondrial distribution/morphology family 35/apoptosis
LOC107785037, LOC107791040, LOC107813648, LOC107822755, LOC107826992 -> PRELI/MSF1 domain, and Mitochondrial distribution/morphology family 35/apoptosis
LOC107759010, LOC107759602, LOC107764157, LOC107764516, LOC107765163, LOC107771756, LOC107771673, LOC107772646, LOC107775198, LOC107776321, LOC107781174, LOC107783287, LOC107784311, LOC107784889, LOC107784988, LOC107786640, LOC107790130, LOC107790541, LOC107791683, LOC107792534, LOC107792676, LOC107801268, LOC107802061, LOC107803596, LOC107804972, LOC107805154, LOC107805349, LOC107807095, LOC107807370, LOC107809959, LOC107811581, LOC107811766, LOC107815727, LOC107820843, LOC107821593, LOC107821917 -> OTU domain, and Josephin-1/2
LOC107759010, LOC107759602, LOC107764157, LOC107764516, LOC107765163, LOC107771756, LOC107771673, LOC107772646, LOC107775198, LOC107776321, LOC107781174, LOC107784889, LOC107786640, LOC107791683, LOC107801268, LOC107803596, LOC107805154, LOC107807095, LOC107809959, LOC107811766, LOC107820843, LOC107821593, LOC107821917 -> OTU domain, and Josephin-1/2
LOC107759602, LOC107764516, LOC107765163, LOC107771756, LOC107771673, LOC107772646, LOC107775198, LOC107776321, LOC107786640, LOC107801268, LOC107803596, LOC107805154, LOC107807095, LOC107809959, LOC107811766, LOC107820843, LOC107821593, LOC107821917 -> OTU domain, and Josephin-1/2
LOC107764516, LOC107765163, LOC107771673, LOC107772646, LOC107776321, LOC107786640, LOC107801268, LOC107805154, LOC107807095, LOC107809959, LOC107820843, LOC107821593, LOC107821917 -> OTU domain, and SEC-C motif
LOC107764516, LOC107765163, LOC107772646, LOC107786640, LOC107820843, LOC107821917 -> Mixed, incl. SEC-C motif, and OTU-like cysteine protease
LOC107759066, LOC107762115, LOC107772873, LOC107804042, LOC107820683 -> Sec62/Sec63 complex, and PROCT domain
LOC107784311, LOC107784988, LOC107792534, LOC107792676, LOC107802061, LOC107805349, LOC107807370, LOC107811581 -> Regulation of histone ubiquitination, and Ubiquitin-specific peptidase 48
LOC107761674, LOC107762221, LOC107763029, LOC107766131, LOC107767611, LOC107769671, LOC107769697, LOC107774544, LOC107775336, LOC107775255, LOC107779437, LOC107780046, LOC107781810, LOC107782466, LOC107785443, LOC107785939, LOC107786195, LOC107786251, LOC107791168, LOC107791169, LOC107792780, LOC107795695, LOC107795694, LOC107796915, LOC107804385, LOC107806599, LOC107808495, LOC107810667, LOC107814401, LOC107816580, LOC107819329, LOC107819331, LOC107821779, LOC107832182, LOC107832638 -> Mixed, incl. UAA transporter family, and SNRNP25, ubiquitin-like domain
LOC107761674, LOC107762221, LOC107763029, LOC107766131, LOC107769671, LOC107769697, LOC107774544, LOC107775336, LOC107775255, LOC107779437, LOC107780046, LOC107785443, LOC107785939, LOC107786195, LOC107791168, LOC107792780, LOC107795695, LOC107795694, LOC107796915, LOC107804385, LOC107806599, LOC107808495, LOC107814401, LOC107819329, LOC107821779 -> UAA transporter family, and Solute carrier family 35 member SLC35F1/F2/F6
LOC107762221, LOC107763029, LOC107766131, LOC107769697, LOC107779437, LOC107795695, LOC107796915, LOC107804385, LOC107806599, LOC107808495, LOC107814401, LOC107821779 -> SLC35B1-4/HUT1, and UDP-glucose transmembrane transport
LOC107762221, LOC107763029, LOC107766131, LOC107804385, LOC107814401, LOC107821779 -> SLC35B1-4/HUT1, and Solute carrier family 35 member SLC35F1/F2/F6
LOC107761674, LOC107769671, LOC107774544, LOC107775336, LOC107780046, LOC107792780 -> Solute carrier family 35 member SLC35F1/F2/F6, and UDP-glucose transmembrane transporter activity
LOC107767611, LOC107781810, LOC107782466, LOC107786251, LOC107791169, LOC107810667, LOC107816580, LOC107819331, LOC107832182, LOC107832638 -> SNRNP25, ubiquitin-like domain, and U1-C, C2H2-type zinc finger
LOC107786251, LOC107791169, LOC107819331, LOC107832182, LOC107832638 -> SNRNP25, ubiquitin-like domain
LOC107759812, LOC107759814, LOC107761509, LOC107762233, LOC107763261, LOC107765414, LOC107768039, LOC107771308, LOC107771593, LOC107774096, LOC107777495, LOC107778945, LOC107779579, LOC107783017, LOC107788940, LOC107790273, LOC107793440, LOC107800824, LOC107801748, LOC107803450, LOC107806305, LOC107806617, LOC107807202, LOC107815745, LOC107817150, LOC107818241, LOC107818235, LOC107826606, LOC107829495, LOC107830734, LOC107832144, LOC107832145 -> Mixed, incl. Ancient conserved domain protein family, and UDP-glucose transmembrane transporter activity
LOC107759812, LOC107759814, LOC107761509, LOC107762233, LOC107763261, LOC107771308, LOC107774096, LOC107777495, LOC107778945, LOC107779579, LOC107783017, LOC107793440, LOC107800824, LOC107801748, LOC107803450, LOC107806305, LOC107818241, LOC107818235, LOC107832144, LOC107832145 -> Mixed, incl. Ancient conserved domain protein family, and Molybdate transporter 1/2
LOC107759812, LOC107759814, LOC107761509, LOC107762233, LOC107771308, LOC107774096, LOC107778945, LOC107779579, LOC107800824, LOC107803450, LOC107806305, LOC107832144, LOC107832145 -> Mixed, incl. Ancient conserved domain protein family, and Molybdate transporter 1/2
LOC107759812, LOC107761509, LOC107762233, LOC107771308, LOC107778945, LOC107779579, LOC107800824, LOC107832145 -> Mixed, incl. Molybdate transporter 1/2, and CBS domain
LOC107765414, LOC107768039, LOC107771593, LOC107788940, LOC107790273, LOC107806617, LOC107815745, LOC107817150, LOC107826606, LOC107829495, LOC107830734 -> GDP-fucose transmembrane transport, and UDP-glucose transmembrane transporter activity
LOC107768039, LOC107806617, LOC107815745, LOC107817150, LOC107829495, LOC107830734 -> GDP-fucose transmembrane transport, and UDP-glucose transmembrane transporter activity
LOC107759976, LOC107761912, LOC107762512, LOC107762805, LOC107763343, LOC107763522, LOC107764972, LOC107765500, LOC107766429, LOC107766941, LOC107767353, LOC107767786, LOC107770723, LOC107770923, LOC107771063, LOC107771342, LOC107771321, LOC107774089, LOC107775246, LOC107777037, LOC107782318, LOC107782630, LOC107782650, LOC107786350, LOC107786351, LOC107787551, LOC107789216, LOC107791608, LOC107792728, LOC107792868, LOC107792914, LOC107793076, LOC107794585, LOC107794855, LOC107796369, LOC107798316, LOC107799342, LOC107799480, LOC107806152, LOC107812361, LOC107813823, LOC107814024, LOC107814792, LOC107814846, LOC107816843, LOC107817253, LOC107818239, LOC107821632, LOC107821946, LOC107824568, LOC107825792, LOC107826096, LOC107827254 -> Mixed, incl. E3 ubiquitin-protein ligase MBR1/2-like, and RING-H2 finger protein ATL1/ATL16-like
LOC107759976, LOC107762512, LOC107762805, LOC107763343, LOC107763522, LOC107765500, LOC107766429, LOC107766941, LOC107767353, LOC107767786, LOC107770723, LOC107770923, LOC107771342, LOC107771321, LOC107774089, LOC107775246, LOC107777037, LOC107782318, LOC107782630, LOC107782650, LOC107786350, LOC107787551, LOC107789216, LOC107791608, LOC107792728, LOC107792868, LOC107792914, LOC107793076, LOC107794585, LOC107794855, LOC107796369, LOC107799342, LOC107799480, LOC107806152, LOC107812361, LOC107813823, LOC107814024, LOC107814792, LOC107814846, LOC107816843, LOC107817253, LOC107821632, LOC107821946, LOC107824568, LOC107825792, LOC107826096, LOC107827254 -> Mixed, incl. E3 ubiquitin-protein ligase MBR1/2-like, and RING-H2 finger protein ATL1/ATL16-like
LOC107762805, LOC107763343, LOC107763522, LOC107765500, LOC107766429, LOC107766941, LOC107767353, LOC107767786, LOC107770723, LOC107770923, LOC107771321, LOC107774089, LOC107777037, LOC107782318, LOC107782630, LOC107782650, LOC107787551, LOC107789216, LOC107791608, LOC107792868, LOC107792914, LOC107793076, LOC107794585, LOC107794855, LOC107796369, LOC107799342, LOC107799480, LOC107806152, LOC107812361, LOC107813823, LOC107814024, LOC107814792, LOC107814846, LOC107816843, LOC107817253, LOC107821632, LOC107824568, LOC107825792, LOC107826096, LOC107827254 -> Mixed, incl. E3 ubiquitin-protein ligase MBR1/2-like, and RING-H2 finger protein ATL1/ATL16-like
LOC107763343, LOC107763522, LOC107765500, LOC107766941, LOC107767353, LOC107767786, LOC107770723, LOC107770923, LOC107771321, LOC107774089, LOC107777037, LOC107782318, LOC107782630, LOC107782650, LOC107787551, LOC107789216, LOC107792868, LOC107792914, LOC107793076, LOC107794855, LOC107796369, LOC107799342, LOC107799480, LOC107806152, LOC107812361, LOC107813823, LOC107814024, LOC107814792, LOC107814846, LOC107817253, LOC107821632, LOC107824568, LOC107825792, LOC107826096, LOC107827254 -> E3 ubiquitin-protein ligase MBR1/2-like, and RING-H2 finger protein ATL1/ATL16-like
LOC107763343, LOC107763522, LOC107765500, LOC107766941, LOC107767353, LOC107767786, LOC107770723, LOC107770923, LOC107777037, LOC107782318, LOC107782630, LOC107782650, LOC107787551, LOC107789216, LOC107792868, LOC107793076, LOC107794855, LOC107796369, LOC107799342, LOC107799480, LOC107806152, LOC107812361, LOC107813823, LOC107814024, LOC107814792, LOC107817253, LOC107821632, LOC107825792, LOC107826096, LOC107827254 -> E3 ubiquitin-protein ligase MBR1/2-like, and RING-H2 finger protein ATL1/ATL16-like
LOC107763343, LOC107765500, LOC107766941, LOC107767353, LOC107767786, LOC107770723, LOC107777037, LOC107782318, LOC107782630, LOC107782650, LOC107787551, LOC107789216, LOC107793076, LOC107794855, LOC107796369, LOC107799342, LOC107799480, LOC107806152, LOC107812361, LOC107814024, LOC107814792, LOC107817253, LOC107821632, LOC107826096, LOC107827254 -> RING-H2 finger protein ATL1/ATL16-like, and E3 ubiquitin-protein ligase MBR1/2-like
LOC107763343, LOC107766941, LOC107767353, LOC107767786, LOC107770723, LOC107777037, LOC107782318, LOC107782630, LOC107787551, LOC107789216, LOC107793076, LOC107794855, LOC107796369, LOC107799342, LOC107812361, LOC107814024, LOC107814792, LOC107826096, LOC107827254 -> RING-H2 finger protein ATL1/ATL16-like, and E3 ubiquitin-protein ligase MBR1/2-like
LOC107766941, LOC107767353, LOC107767786, LOC107770723, LOC107777037, LOC107782630, LOC107787551, LOC107789216, LOC107796369, LOC107799342, LOC107812361, LOC107814024, LOC107826096, LOC107827254 -> RING-H2 finger protein ATL1/ATL16-like, and E3 ubiquitin-protein ligase MBR1/2-like
LOC107766941, LOC107767786, LOC107777037, LOC107787551, LOC107796369, LOC107812361 -> RING-H2 finger protein ATL1/ATL16-like, and E3 ubiquitin-protein ligase MBR1/2-like
LOC107763343, LOC107782318, LOC107793076, LOC107794855, LOC107814792 -> E3 ubiquitin-protein ligase RING1-like, and E3 ubiquitin-protein ligase MBR1/2-like
LOC107763522, LOC107770923, LOC107792868, LOC107813823, LOC107825792 -> RING-H2 finger protein ATL20-22-like, and E3 ubiquitin-protein ligase RING1-like
LOC107771321, LOC107774089, LOC107792914, LOC107814846, LOC107824568 -> RING-H2 finger protein ATL20-22-like, and E3 ubiquitin-protein ligase MBR1/2-like
LOC107759976, LOC107762512, LOC107771342, LOC107775246, LOC107786350, LOC107792728, LOC107821946 -> Mixed, incl. E3 ubiquitin-protein ligase RING1-like, and Programmed cell death involved in cell development
LOC107759335, LOC107759465, LOC107760134, LOC107760307, LOC107762252, LOC107763671, LOC107766172, LOC107767635, LOC107770087, LOC107770786, LOC107771905, LOC107773988, LOC107774314, LOC107774553, LOC107774733, LOC107775467, LOC107775682, LOC107776901, LOC107777286, LOC107777389, LOC107782587, LOC107782608, LOC107784303, LOC107784520, LOC107786855, LOC107788407, LOC107796799, LOC107797115, LOC107798086, LOC107799117, LOC107799214, LOC107801071, LOC107801753, LOC107803374, LOC107803436, LOC107811142, LOC107812376, LOC107814048, LOC107814902, LOC107815633, LOC107815887, LOC107817207, LOC107821112, LOC107823653, LOC107824072, LOC107824090, LOC107824203, LOC107825906, LOC107827592, LOC107828026, LOC107828689, NtbZIP60 -> Mixed, incl. Peptidase S8, subtilisin, Ser-active site, and Collagen catabolic process
LOC107759335, LOC107759465, LOC107760134, LOC107766172, LOC107767635, LOC107773988, LOC107775682, LOC107776901, LOC107777389, LOC107782587, LOC107784303, LOC107786855, LOC107798086, LOC107799214, LOC107801071, LOC107801753, LOC107803374, LOC107811142, LOC107812376, LOC107814048, LOC107814902, LOC107815633, LOC107824203, LOC107825906 -> Collagen catabolic process, and Peptidase S8, subtilisin, Ser-active site
